L-lysine degradation via saccharopine pathway in Achromobacter animicus

Class: Amino-acid degradation. Proteins placed by automatic annotation (unreviewed entries).

Sub-pathway: glutaryl-CoA from L-lysine
Step 6 of 6: dihydrolipoyllysine-residue succinyltransferase (EC 2.3.1.61). Genes: sucB_2 (LMG26690_01904, A0A6S6ZNH5)
  N(6)-[(R)-dihydrolipoyl]-L-lysyl-[protein] + succinyl-CoA = N(6)-[(R)-S(8)-succinyldihydrolipoyl]-L-lysyl-[protein] + CoA [RHEA:15213]
